# Nutrient uptake > phosphorus assimilation > phosphate homeostasis > E2 ubiquitin-conjugating protein (PHO2)

Organism: Triticum dicoccoides
Source: MapMan bin assignment (PLAZA 5.0)

Genes assigned to this bin (4):
- LOC119291317 (probable ubiquitin-conjugating enzyme E2 24)
- LOC119266821 (probable ubiquitin-conjugating enzyme E2 23)
- LOC119349481 (probable ubiquitin-conjugating enzyme E2 24)
- LOC119274438 (probable ubiquitin-conjugating enzyme E2 23)

Identifier: 25.3.3.1
Parent bin: Nutrient uptake > phosphorus assimilation > phosphate homeostasis
